Pathway: Folate transport and metabolism - Halotia branconii
KEGG pathway hbq04981
Organism: Halotia branconii (Prokaryotes > Bacteria > Cyanobacteriota > Halotia)
Derived from the reference map by orthology, which does not show that the pathway is active here.
Class: Organismal Systems > Digestive system

Genes
* QI031_17540: 5-formyltetrahydrofolate cyclo-ligase [K01934; EC 6.3.3.2]
* glyA (QI031_26960): serine hydroxymethyltransferase [K00600; EC 2.1.2.1]
* QI031_07140: thymidylate synthase [K00560; EC 2.1.1.45]
* metH (QI031_10970): methionine synthase [K00548; EC 2.1.1.13]
